Organism: Prosthecodimorpha hirschii. Proteins placed by automatic annotation (unreviewed entries).

Sub-pathway: N(2)-acetyl-L-ornithine from L-glutamate
Step 1 of 4: amino-acid N-acetyltransferase (EC 2.3.1.1); glutamate N-acetyltransferase (EC 2.3.1.35). Genes: argJ (ABB55_18900, A0A0P6VTA6)
  L-glutamate + acetyl-CoA = N-acetyl-L-glutamate + CoA + H(+) [RHEA:24292]
  N(2)-acetyl-L-ornithine + L-glutamate = N-acetyl-L-glutamate + L-ornithine [RHEA:15349]
Step 2 of 4: acetylglutamate kinase (EC 2.7.2.8). Genes: argB (ABB55_17600, A0A0P6VMA5)
  N-acetyl-L-glutamate + ATP = N-acetyl-L-glutamyl 5-phosphate + ADP [RHEA:14629]
Step 3 of 4: N-acetyl-gamma-glutamyl-phosphate reductase (EC 1.2.1.38). Genes: argC (ABB55_01130, A0A0P6VLK3)
  N-acetyl-L-glutamate 5-semialdehyde + phosphate + NADP(+) = N-acetyl-L-glutamyl 5-phosphate + NADPH + H(+) [RHEA:21588]
Step 4 of 4: acetylornithine transaminase (EC 2.6.1.11). Genes: argD (ABB55_09940, A0A0P6W5E0)
  N(2)-acetyl-L-ornithine + 2-oxoglutarate = N-acetyl-L-glutamate 5-semialdehyde + L-glutamate [RHEA:18049]

Sub-pathway: carbamoyl phosphate from bicarbonate
Step 1 of 1: carbamoyl-phosphate synthase (glutamine-hydrolyzing) (EC 6.3.5.5). Genes: carA (ABB55_05550, A0A0P6VKS7)
  hydrogencarbonate + L-glutamine + 2 ATP + H2O = carbamoyl phosphate + L-glutamate + 2 ADP + phosphate + 2 H(+) [RHEA:18633]
  L-glutamine + H2O = L-glutamate + NH4(+) [RHEA:15889]
Step 1 of 1: carbamoyl-phosphate synthase (glutamine-hydrolyzing) (EC 6.3.5.5); carbamoyl-phosphate synthase (ammonia) (EC 6.3.4.16). Genes: carB (ABB55_05600, A0A0P6VKT3)
  hydrogencarbonate + L-glutamine + 2 ATP + H2O = carbamoyl phosphate + L-glutamate + 2 ADP + phosphate + 2 H(+) [RHEA:18633]
  hydrogencarbonate + NH4(+) + 2 ATP = carbamoyl phosphate + 2 ADP + phosphate + 2 H(+) [RHEA:18029]

Sub-pathway: L-arginine from L-ornithine and carbamoyl phosphate
Step 2 of 3: argininosuccinate synthase (EC 6.3.4.5). Genes: argG (ABB55_13245, A0A0P6VR59)
  L-citrulline + L-aspartate + ATP = 2-(N(omega)-L-arginino)succinate + AMP + diphosphate + H(+) [RHEA:10932]
Step 3 of 3: argininosuccinate lyase (EC 4.3.2.1). Genes: argH (ABB55_14565, A0A0P6VN58), argH (ABB55_18275, A0A0P6W3Z0)
  2-(N(omega)-L-arginino)succinate = fumarate + L-arginine [RHEA:24020]

Pathway: L-arginine biosynthesis (amino-acid biosynthesis) in Prosthecodimorpha hirschii.
